One subsystem of EMBL GEMs Cohnella panacarvi Gsoil 349, a genome-scale metabolic model of Cohnella panacarvi Gsoil 349: 8 reactions and 1 gene.
The model file names no subsystems; reactions are grouped by the subsystem or pathway that their identifiers have in BiGG, VMH, KEGG or MetaCyc, so a group may be only a fragment of its pathway.

1. 3 Hydroxyacyl ACPCoA Transacylase
   (R)-3-Hydroxydecanoyl-[acyl-carrier protein] + CoA <-> Acyl carrier protein + (R)-Hydroxydecanoyl-CoA  (cytosol)

2. 3 Hydroxyacyl ACPCoA Transacylase
   (R)-3-Hydroxydodecanoyl-[acyl-carrier protein] + CoA <-> Acyl carrier protein + (R)-3-Hydroxydodecanoyl-CoA  (cytosol)

3. 3 Hydroxyacyl ACPCoA Transacylase
   (R)-3-Hydroxytetradecanoyl-[acyl-carrier protein] + CoA <-> Acyl carrier protein + (R)-3-hydroxytetradecanoyl-coa  (cytosol)

4. 3 Hydroxyacyl ACPCoA Transacylase
   (R)-3-Hydroxyoctanoyl-[acyl-carrier protein] + CoA <-> Acyl carrier protein + (R)-Hydroxyoctanoyl-CoA  (cytosol)

5. 3R  3 Hydroxyacyl CoANADP oxidoreductase, EC 1.1.1.36
   3-Oxooctanoyl-CoA + H+ + NADPH <-> NADP+ + (R)-Hydroxyoctanoyl-CoA  (cytosol)
   Genes: WP_027084370.1

6. 3R  3 Hydroxyacyl CoANADP oxidoreductase, EC 1.1.1.36
   3-Oxotetradecanoyl-CoA + H+ + NADPH <-> NADP+ + (R)-3-hydroxytetradecanoyl-coa  (cytosol)
   Genes: WP_027084370.1

7. R  Hydroxyacyl CoANADP oxidoreductase
   3-Oxododecanoyl-CoA + H+ + NADPH <-> NADP+ + (R)-3-Hydroxydodecanoyl-CoA  (cytosol)
   Genes: WP_027084370.1

8. 3R  3 Hydroxyacyl CoANADP oxidoreductase, EC 1.1.1.36
   3-Oxodecanoyl-CoA + H+ + NADPH <-> NADP+ + (R)-Hydroxydecanoyl-CoA  (cytosol)
   Genes: WP_027084370.1

Subsystem: PHAs Metabolism